Photobacterium_phosphoreum_S19_bc15_testmultiplegenomes (TheMEMOLab/SalmonMicrobialGenomeAtlas_SMGA): Propanoate metabolism
Organism: Photobacterium phosphoreum
5 reactions and 8 genes.

1. Acetoacetyl Coenzyme A:Acetate Coa-Transferase (AACOAT), EC 6.2.1.16
   Acetoacetate + ATP + CoA => Acetoacetyl-CoA + AMP + Diphosphate  (cytosol)
   Genes: Photobacterium_phosphoreum_S19_bc15__testmultiplegenomes.RAST.CDS.2466 or Photobacterium_phosphoreum_S19_bc15__testmultiplegenomes.RAST.CDS.3611 or Photobacterium_phosphoreum_S19_bc15__testmultiplegenomes.RAST.CDS.2468 or Photobacterium_phosphoreum_S19_bc15__testmultiplegenomes.RAST.CDS.22

2. Acylyl-CoA reductase (ACOAR)
   H+ + NADPH + acryloyl-CoA(4-) <=> NADP+ + Propanoyl-CoA  (cytosol)
   Genes: Photobacterium_phosphoreum_S19_bc15__testmultiplegenomes.RAST.CDS.368

3. Phosphate acetyltransferase (PTA2), EC 2.3.1.222, 2.3.1.8
   phosphate + Propanoyl-CoA => CoA + Propanoyl phosphate  (cytosol)
   Genes: Photobacterium_phosphoreum_S19_bc15__testmultiplegenomes.RAST.CDS.1048

4. 2-Methylisocitrate Dehydratase (MICITDr), EC 4.2.1.99
   (Z)-but-2-ene-1,2,3-tricarboxylate + H2O <=> (2S,3R)-3-hydroxybutane-1,2,3-tricarboxylate  (cytosol)
   Genes: Photobacterium_phosphoreum_S19_bc15__testmultiplegenomes.RAST.CDS.737

5. 2-Oxobutanoate formate lyase (OBTFL), EC 2.3.1, 2.3.1.54
   2-Oxobutanoate + CoA => Formate + Propanoyl-CoA  (cytosol)
   Genes: Photobacterium_phosphoreum_S19_bc15__testmultiplegenomes.RAST.CDS.1067

Genes: Photobacterium_phosphoreum_S19_bc15__testmultiplegenomes.RAST.CDS.2466, Photobacterium_phosphoreum_S19_bc15__testmultiplegenomes.RAST.CDS.3611, Photobacterium_phosphoreum_S19_bc15__testmultiplegenomes.RAST.CDS.2468, Photobacterium_phosphoreum_S19_bc15__testmultiplegenomes.RAST.CDS.22, Photobacterium_phosphoreum_S19_bc15__testmultiplegenomes.RAST.CDS.368, Photobacterium_phosphoreum_S19_bc15__testmultiplegenomes.RAST.CDS.737, Photobacterium_phosphoreum_S19_bc15__testmultiplegenomes.RAST.CDS.1067, Photobacterium_phosphoreum_S19_bc15__testmultiplegenomes.RAST.CDS.1048